Organism: Streptomyces zagrosensis. Proteins placed by automatic annotation (unreviewed entries).

Other members. Genes: FHS42_004614 (A0A7W9UZX7)

Pathway: mycobactin biosynthesis (siderophore biosynthesis) in Streptomyces zagrosensis.
